Riboflavin biosynthesis in Flagellimonas lutaonensis

Class: Cofactor biosynthesis. Proteins placed by automatic annotation (unreviewed entries).

Sub-pathway: 2-hydroxy-3-oxobutyl phosphate from D-ribulose 5-phosphate
Step 1 of 1: 3,4-dihydroxy-2-butanone-4-phosphate synthase (EC 4.1.99.12). Genes: ribB (VC82_2955, A0A0D5YX83)
  D-ribulose 5-phosphate = (2S)-2-hydroxy-3-oxobutyl phosphate + formate + H(+) [RHEA:18457]

Sub-pathway: 5-amino-6-(D-ribitylamino)uracil from GTP
Step 2 of 4: diaminohydroxyphosphoribosylaminopyrimidine deaminase (EC 3.5.4.26); 5-amino-6-(5-phosphoribosylamino)uracil reductase (EC 1.1.1.193). Genes: VC82_3054 (A0A0D5YWC4)
  2,5-diamino-6-hydroxy-4-(5-phosphoribosylamino)-pyrimidine + H2O + H(+) = 5-amino-6-(5-phospho-D-ribosylamino)uracil + NH4(+) [RHEA:21868]
  5-amino-6-(5-phospho-D-ribitylamino)uracil + NADP(+) = 5-amino-6-(5-phospho-D-ribosylamino)uracil + NADPH + H(+) [RHEA:17845]

Sub-pathway: riboflavin from 2-hydroxy-3-oxobutyl phosphate and 5-amino-6-(D-ribitylamino)uracil
Step 1 of 2: 6,7-dimethyl-8-ribityllumazine synthase (EC 2.5.1.78). Genes: ribH (VC82_261, A0A0D5YNY0)
  (2S)-2-hydroxy-3-oxobutyl phosphate + 5-amino-6-(D-ribitylamino)uracil = 6,7-dimethyl-8-(1-D-ribityl)lumazine + phosphate + 2 H2O + H(+) [RHEA:26152]
